Target: CPXM1
Organism: Homo sapiens
Evidence: text mining, prediction, high-throughput screens or automatic expansion of pathway diagrams; not curated as such by hand
Identifier: Q96SM3
Protein name: Probable carboxypeptidase X1

Text-mined or predicted regulation:
1. Transcription factors without a cited paper, each regulates transcription of CPXM1: CEBPA, CTCF, HNF4A, MITF, TAL1 [PAZAR, DoRothEA confidence D]

Intercellular roles and location: ecm, receptor, secreted, secreted enzyme, secreted peptidase